Carbohydrate-active enzymes of one genome, by CAZy family (locus or protein name [GenBank protein]).
Glycoside Hydrolases (GH) in 76 proteins; GlycosylTransferases (GT) in 30 proteins; Carbohydrate Esterases (CE) in 9 proteins; Carbohydrate-Binding Modules (CBM) in 35 proteins

GH1 (1): BG908_13495 [AWS24199.1]
GH2 (4): BG908_07660 [ASY51539.1]; BG908_04310 [ASY50911.1]; BG908_04635 [ASY50972.1]; BG908_00745 [ASY50247.1]
GH3 (2): BG908_00780 [ASY50254.1]; BG908_01330 [ASY50356.1]
GH13 (2): BG908_02395 [ASY50549.1]; BG908_02965 [ASY50658.1]
GH16 (1): BG908_05755 [ASY51180.1]
GH18 (2): pNetB_00068 [AEP95044.1]; pNetB_00069 [AEP95045.1]
GH20 (2): BG908_06310 [ASY51286.1]; BG908_05675 [ASY51164.1]
GH23 (1): BG908_11490 [ASY52260.1]
GH24 (1): BG908_14365 [ASY52770.1]
GH25 (4): BG908_02160 [ASY50505.1]; BG908_14335 [ASY52765.1]; BG908_07915 [ASY51589.1]; BG908_08145 [ASY51630.1]
GH29 (2): BG908_10905 [ASY52150.1]; BG908_03570 [AWS25264.1]
GH31 (3): BG908_04750 [ASY50994.1]; BG908_13685 [ASY52648.1]; BG908_11915 [ASY52342.1]
GH31+CBM32+CBM32 (1): BG908_06625 [ASY51346.1]
GH32 (2): BG908_09195 [ASY51824.1]; BG908_05390 [ASY51110.1]
GH33 (1): BG908_05115 [ASY51063.1]
GH36 (2): BG908_02120 [ASY50497.1]; BG908_02710 [ASY50608.1]
GH38 (3): BG908_11935 [ASY52346.1]; BG908_04785 [ASY51001.1]; BG908_08635 [ASY51717.1]
GH42 (2): BG908_00840 [ASY53002.1]; CYK96_03825 [AWS24763.1]
GH65 (1): BG908_05745 [ASY51178.1]
GH73 (3): pBeta2_00031 (TcpG) [AEP94921.1]; BG908_03340 [ASY50729.1]; BG908_07495 [ASY51510.1]
GH77 (1): BG908_13680 [ASY52647.1]
GH84 (1): BG908_07720 [ASY51551.1]
GH84+CBM32 (3): BG908_09150 [ASY51816.1]; BG908_07510 [ASY51512.1]; BG908_04900 [ASY51023.1]
GH84+CBM32+CBM32 (1): BG908_00960 [ASY50288.1]
GH85+CBM32 (2): BG908_04580 [ASY50962.1]; BG908_01485 [ASY50384.1]
GH95+CBM51 (1): BG908_10900 [ASY52149.1]
GH101 (1): BG908_03945 [ASY50841.1]
GH112 (1): BG908_03020 [ASY50669.1]
GH123 (1): BG908_07655 [ASY51538.1]
GH125 (1): BG908_02435 [ASY50557.1]
GH126 (1): BG908_11485 [ASY52259.1]
GH133 (1): BG908_13670 [ASY52645.1]
GH190 (1): BG908_15035 [ASY52897.1]
GHnc (3): BG908_12820 [ASY52511.1]; BG908_00225 [ASY50148.1]; CYK96_06795 [AWS25316.1]
GT2 (4): BG908_04070 [ASY50864.1]; BG908_02220 [ASY50516.1]; BG908_03290 [ASY50720.1]; BG908_11890 [ASY52337.1]
GT4 (5): BG908_02655 [ASY50598.1]; BG908_12680 [ASY52485.1]; BG908_12660 [ASY52481.1]; BG908_03320 [ASY53019.1]; BG908_02630 [ASY50593.1]
GT5 (2): BG908_03160 [ASY53017.1]; CYK96_03270 [AWS24660.1]
GT26 (3): BG908_10880 [ASY52145.1]; BG908_02625 [ASY50592.1]; CYK96_05615 [AWS25092.1]
GT28 (3): BG908_04045 [ASY50859.1]; BG908_11850 [ASY52329.1]; BG908_12595 [ASY52468.1]
GT35 (2): BG908_03155 [ASY50696.1]; BG908_13675 [ASY52646.1]
GT51 (1): BG908_11345 [ASY52232.1]
GT119 (6): CYK96_13825 [AWS26663.1]; BG908_10825 [ASY52136.1]; BG908_12205 [ASY52399.1]; CYK96_15205 [AWS26930.1]; BG908_01745 [ASY50436.1]; CYK96_04735 [AWS24929.1]
GTnc (4): BG908_01405 [ASY50369.1]; BG908_10875 [ASY52144.1]; BG908_01390 [ASY50366.1]; BG908_01395 [ASY50367.1]
CE4 (7): BG908_04620 [ASY50970.1]; BG908_09290 [ASY51841.1]; BG908_09590 [ASY51899.1]; BG908_09065 [ASY51799.1]; BG908_08925 [ASY51772.1]; BG908_11090 [ASY52182.1]; BG908_10865 [ASY52142.1]
CE7 (1): BG908_09515 [ASY51884.1]
CE9 (1): BG908_12415 [ASY52439.1]
CBM13 (1): pNetB_00073 (NetH) [AEP95047.1]
CBM13+CBM13 (1): CYK96_16080 [AWS27143.1]
CBM32+CBM32+CBM32+CBM51+CBM51 (1): pNetB_00055 [AEP95031.1]
CBM32+CBM32+CBM51+CBM51 (1): BG908_07725 [ASY51552.1]
CBM32+CBM32+GH20+CBM32 (2): BG908_08375 [ASY51670.1]; BG908_04765 [ASY50997.1]
CBM32+CBM40+GH33 (1): BG908_02920 [ASY50649.1]
CBM32+GH16 (1): BG908_02125 [ASY50498.1]
CBM32+GH36+CBM32 (1): BG908_07650 [ASY51537.1]
CBM32+GH89+CBM32+CBM32+CBM32+CBM32+CBM32 (1): BG908_04835 [ASY51011.1]
CBM34+GH13 (2): BG908_04515 [ASY50949.1]; BG908_03150 [ASY50695.1]
CBM35+GH16 (1): BG908_04755 [ASY50995.1]
CBM40 (1): BG908_09070 [ASY51800.1]
CBM40+GH33 (1): BG908_04100 [ASY50870.1]
CBM41+CBM48+GH13+CBM41+GH13 (1): BG908_05605 [ASY51150.1]
CBM48+GH13 (6): BG908_03165 [ASY53018.1]; BG908_09295 [ASY51842.1]; BG908_09480 [ASY53057.1]; BG908_09475 [ASY51877.1]; CYK96_03265 [AWS24659.1]; CYK96_12465 [AWS26399.1]
CBM50 (1): BG908_12640 [ASY52477.1]

Name of this entry: Clostridium perfringens EHE-NE18.